Organism: Candidatus Mesenet longicola. Proteins placed by automatic annotation (unreviewed entries).

Member: cysteine desulfurase (EC 2.8.1.7). Genes: iscS (sL5_02210, A0A8J3HS17)
  (sulfur carrier)-H + L-cysteine = (sulfur carrier)-SH + L-alanine [RHEA:43892]

Pathway: iron-sulfur cluster biosynthesis (cofactor biosynthesis) in Candidatus Mesenet longicola.
